Pathway: Biosynthesis of various siderophores - Nitrosospira sp. NRS527
KEGG pathway niz00975
Organism: Nitrosospira sp. NRS527 (Prokaryotes > Bacteria > Betaproteobacteria > Nitrosospira)
Genes are placed on KEGG's reference pathway by orthology. The organism may not use every step.
Class: Metabolism > Biosynthesis of other secondary metabolites

## Staphyloferrin B biosynthesis, L-serine => staphyloferrin B (module M00875, partly present)
(1) L-Serine => O-Phospho-L-serine. Reaction R12344. No gene is listed for this step.
(2) O-Phospho-L-serine => N-[(2S)-2-Amino-2-carboxyethyl]-L-glutamate. O-Phospho-L-serine + L-Glutamate <=> N-[(2S)-2-Amino-2-carboxyethyl]-L-glutamate + Orthophosphate (R11705, EC 2.5.1.140). Catalysed by N-(2-amino-2-carboxyethyl)-L-glutamate synthase: NNRS527_01550.
(3) N-[(2S)-2-Amino-2-carboxyethyl]-L-glutamate => L-2,3-Diaminopropanoate. N-[(2S)-2-Amino-2-carboxyethyl]-L-glutamate + NAD+ + H2O <=> 2-Oxoglutarate + L-2,3-Diaminopropanoate + NADH + H+ (R11655, EC 1.5.1.51). Catalysed by N-[(2S)-2-amino-2-carboxyethyl]-L-glutamate dehydrogenase: NNRS527_01549.
(4) L-2,3-Diaminopropanoate + Citrate => 2-[(L-Alanin-3-ylcarbamoyl)methyl]-2-hydroxybutanedioate. ATP + L-2,3-Diaminopropanoate + Citrate <=> AMP + Diphosphate + 2-[(L-Alanin-3-ylcarbamoyl)methyl]-2-hydroxybutanedioate (R12308, EC 6.3.2.54). Catalysed by L-2,3-diaminopropanoate---citrate ligase: NNRS527_01546.
(5) 2-[(L-Alanin-3-ylcarbamoyl)methyl]-2-hydroxybutanedioate => 2-[(2-Aminoethylcarbamoyl)methyl]-2-hydroxybutanedioate. 2-[(L-Alanin-3-ylcarbamoyl)methyl]-2-hydroxybutanedioate <=> 2-[(2-Aminoethylcarbamoyl)methyl]-2-hydroxybutanedioate + CO2 (R12309, EC 4.1.1.117). Catalysed by 2-[(L-alanin-3-ylcarbamoyl)methyl]-2-hydroxybutanedioate decarboxylase: NNRS527_01543.
(6) 2-[(2-Aminoethylcarbamoyl)methyl]-2-hydroxybutanedioate => 2-[(L-Alanin-3-ylcarbamoyl)methyl]-3-(2-aminoethylcarbamoyl)-2-hydroxypropanoate. ATP + 2-[(2-Aminoethylcarbamoyl)methyl]-2-hydroxybutanedioate + L-2,3-Diaminopropanoate <=> AMP + Diphosphate + 2-[(L-Alanin-3-ylcarbamoyl)methyl]-3-(2-aminoethylcarbamoyl)-2-hydroxypropanoate (R12311, EC 6.3.2.55). Catalysed by 2-[(L-alanin-3-ylcarbamoyl)methyl]-3-(2-aminoethylcarbamoyl)-2-hydroxypropanoate/diaminobutyryl-citryl-ethanolamine synthase: NNRS527_01545.
(7) 2-[(L-Alanin-3-ylcarbamoyl)methyl]-3-(2-aminoethylcarbamoyl)-2-hydroxypropanoate => Staphyloferrin B. ATP + 2-[(L-Alanin-3-ylcarbamoyl)methyl]-3-(2-aminoethylcarbamoyl)-2-hydroxypropanoate + 2-Oxoglutarate <=> AMP + Diphosphate + Staphyloferrin B (R12312, EC 6.3.2.56). Catalysed by staphyloferrin B/achromobactin synthase: NNRS527_01548.
